Cyanoamino acid metabolism in Clostridia bacterium UC5.1-1D10 / [Clostridium] sp. CAG:505 / Firmicutes bacterium CAG:466 (metagenomic species pangenome msp_0204)
Subsystem of Gut microbiome atlas model msp_0204, a genome-scale metabolic model of Clostridia bacterium UC5.1-1D10 / [Clostridium] sp. CAG:505 / Firmicutes bacterium CAG:466 (metagenomic species pangenome msp_0204). It holds 5 reactions.
The model file names no subsystems; reactions are grouped by the subsystem or pathway that their identifiers have in BiGG, VMH, KEGG or MetaCyc, so a group may be only a fragment of its pathway.

reaction | equation | compartment | EC | gene rule | PMID
rxn01377: gamma-Amino-gamma-cyanobutanoate aminohydrolase | NH3 + L-Glutamate => 2 H2O + H+ + 4-Amino-4-cyanobutanoic acid | cytosol | 3.5.5.1 | - | -
rxn02139: amygdalin beta-glucosidase | H2O + (R)-Amygdalin => D-Glucose + (R)-Prunasin | cytosol | 3.2.1.117 | - | -
rxn01860: (R)-Prunasin beta-D-glucohydrolase | H2O + (R)-Prunasin => D-Glucose + Mandelonitrile | cytosol | 3.2.1.118 | - | -
rxn02525: alpha-Aminopropiononitrile aminohydrolase | NH3 + Alanine => 2 H2O + H+ + alpha-Aminopropiononitrile | cytosol | 3.5.5.1 | - | -
rxn09519: nitrilase | NH3 + L-Alanine => 2 H2O + H+ + alpha-Aminopropiononitrile | cytosol | 3.5.5.1 | - | -